L-kynurenine degradation in Streptomyces qinglanensis

Class: Amino-acid degradation. Proteins placed by automatic annotation (unreviewed entries).

Sub-pathway: L-alanine and anthranilate from L-kynurenine
Step 1 of 1: kynureninase (EC 3.7.1.3). Genes: kynU (SAMN05421870_102167, A0A1H9PPL4)
  3-hydroxy-L-kynurenine + H2O = 3-hydroxyanthranilate + L-alanine + H(+) [RHEA:25143]
  L-kynurenine + H2O = anthranilate + L-alanine + H(+) [RHEA:16813]
